Lipopolysaccharide biosynthesis in Paenibacillus antibioticophila GD11
Subsystem of AGORA2 Paenibacillus antibioticophila GD11, a genome-scale metabolic model of Paenibacillus antibioticophila GD11, version 2.01. It holds 3 reactions and 4 genes.
Reactions are grouped by the subsystem they have in other AGORA2 strains.

- glucosyl-galactosyl-glucosyl-inner core oligosaccharide lipid A + UDPglucose → glucosyl-glucosyl-galactosyl-glucosyl-inner core oligosaccharide lipid A + H+ + UDP in the cytoplasm. glucosyltransferase III (LPS core synthesis) (EC 2.4.1.-), encoded by TX85_RS14735. MetaNetX MNXR69159.
- phosphate + Sucrose ⇌ D-Fructose + D-Glucose 1-phosphate in the cytoplasm. Glucosyltransferase IV, reversible (EC 2.4.1.-), encoded by TX85_RS20020 or TX85_RS00835. MetaNetX MNXR79288.
- dTDP-4-dehydro-6-deoxy-L-mannose(2-) + H+ + NADPH ⇌ dTDP-L-rhamnose + NADP+ in the cytoplasm. dTDP-4-dehydrorhamnose reductase, reversible (EC 1.1.1.133), encoded by TX85_RS17375. MetaNetX MNXR69950.

Genes: TX85_RS14735, TX85_RS20020, TX85_RS00835, TX85_RS17375